A KEGG organism pathway
Organism: Aeromonas rivipollensis (Prokaryotes > Bacteria > other Gammaproteobacteria > Aeromonas)
The steps and any description are KEGG's general ones. This genome's genes are matched to them by orthology.

Reaction sequence 1
1. L-Leucine <=> 4-Methyl-2-oxopentanoate. L-Leucine + 2-Oxoglutarate <=> 4-Methyl-2-oxopentanoate + L-Glutamate (R01090, EC 2.6.1.42). Catalysed by branched-chain amino acid aminotransferase: C7N77_04935.
2. 4-Methyl-2-oxopentanoate + Enzyme N6-(lipoyl)lysine => [Dihydrolipoyllysine-residue (2-methylpropanoyl)transferase] S-(3-methylbutanoyl)dihydrolipoyllysine. 4-Methyl-2-oxopentanoate + Thiamin diphosphate <=> 3-Methyl-1-hydroxybutyl-ThPP + CO2 (R07601, EC 1.2.4.4). Catalysed by 2-oxoisovalerate dehydrogenase E1 component subunit alpha: pdhA (C7N77_11110); 2-oxoisovalerate dehydrogenase E1 component subunit beta: C7N77_11115. Then: 3-Methyl-1-hydroxybutyl-ThPP + Enzyme N6-(lipoyl)lysine <=> [Dihydrolipoyllysine-residue (2-methylpropanoyl)transferase] S-(3-methylbutanoyl)dihydrolipoyllysine + Thiamin diphosphate (R07602, EC 1.2.4.4). Catalysed by 2-oxoisovalerate dehydrogenase E1 component subunit alpha: pdhA; 2-oxoisovalerate dehydrogenase E1 component subunit beta: C7N77_11115.
3. [Dihydrolipoyllysine-residue (2-methylpropanoyl)transferase] S-(3-methylbutanoyl)dihydrolipoyllysine => 3-Methylbutanoyl-CoA + Enzyme N6-(dihydrolipoyl)lysine. 3-Methylbutanoyl-CoA + Enzyme N6-(dihydrolipoyl)lysine <=> CoA + [Dihydrolipoyllysine-residue (2-methylpropanoyl)transferase] S-(3-methylbutanoyl)dihydrolipoyllysine (R04097, EC 2.3.1.168). Catalysed by 2-oxoisovalerate dehydrogenase E2 component (dihydrolipoyl transacylase): C7N77_11120.
4. Enzyme N6-(dihydrolipoyl)lysine => Enzyme N6-(lipoyl)lysine. Enzyme N6-(dihydrolipoyl)lysine + NAD+ <=> Enzyme N6-(lipoyl)lysine + NADH + H+ (R07618, EC 1.8.1.4). Catalysed by dihydrolipoyl dehydrogenase: lpdA (C7N77_06445).
5. From the product of step 3: 3-Methylbutanoyl-CoA => 3-Methylcrotonyl-CoA. 3-Methylbutanoyl-CoA + FAD <=> 3-Methylcrotonyl-CoA + FADH2 (R04095, EC 1.3.8.4). Catalysed by isovaleryl-CoA dehydrogenase: C7N77_15170.
6. 3-Methylcrotonyl-CoA => 3-Methylglutaconyl-CoA. ATP + 3-Methylcrotonyl-CoA + HCO3- <=> ADP + Orthophosphate + 3-Methylglutaconyl-CoA (R04138, EC 6.4.1.4). Catalysed by 3-methylcrotonyl-CoA carboxylase alpha subunit: C7N77_15185; 3-methylcrotonyl-CoA carboxylase beta subunit: C7N77_15175.
7. 3-Methylglutaconyl-CoA <=> (S)-3-Hydroxy-3-methylglutaryl-CoA. (S)-3-Hydroxy-3-methylglutaryl-CoA <=> 3-Methylglutaconyl-CoA + H2O (R02085, EC 4.2.1.18). Catalysed by methylglutaconyl-CoA hydratase: C7N77_15180.
8. (S)-3-Hydroxy-3-methylglutaryl-CoA => Acetoacetate. (S)-3-Hydroxy-3-methylglutaryl-CoA <=> Acetyl-CoA + Acetoacetate (R01360, EC 4.1.3.4). Catalysed by hydroxymethylglutaryl-CoA lyase: C7N77_15190.

Further reactions
* 3-Methyl-2-oxobutanoic acid + Thiamin diphosphate => 2-Methyl-1-hydroxypropyl-ThPP. 3-Methyl-2-oxobutanoic acid + Thiamin diphosphate <=> 2-Methyl-1-hydroxypropyl-ThPP + CO2 (R07599, EC 1.2.4.4). Catalysed by 2-oxoisovalerate dehydrogenase E1 component subunit alpha: pdhA; 2-oxoisovalerate dehydrogenase E1 component subunit beta: C7N77_11115.
* 2-Methyl-1-hydroxypropyl-ThPP + Enzyme N6-(lipoyl)lysine <=> [Dihydrolipoyllysine-residue (2-methylpropanoyl)transferase] S-(2-methylpropanoyl)dihydrolipoyllysine + Thiamin diphosphate (R07600, EC 1.2.4.4). Catalysed by 2-oxoisovalerate dehydrogenase E1 component subunit alpha: pdhA; 2-oxoisovalerate dehydrogenase E1 component subunit beta: C7N77_11115.
* (S)-3-Methyl-2-oxopentanoic acid + Thiamin diphosphate => 2-Methyl-1-hydroxybutyl-ThPP. (S)-3-Methyl-2-oxopentanoic acid + Thiamin diphosphate <=> 2-Methyl-1-hydroxybutyl-ThPP + CO2 (R07603, EC 1.2.4.4). Catalysed by 2-oxoisovalerate dehydrogenase E1 component subunit alpha: pdhA; 2-oxoisovalerate dehydrogenase E1 component subunit beta: C7N77_11115.
* Enzyme N6-(lipoyl)lysine + 2-Methyl-1-hydroxybutyl-ThPP => [Dihydrolipoyllysine-residue (2-methylpropanoyl)transferase] S-(2-methylbutanoyl)dihydrolipoyllysine + Thiamin diphosphate. 2-Methyl-1-hydroxybutyl-ThPP + Enzyme N6-(lipoyl)lysine <=> [Dihydrolipoyllysine-residue (2-methylpropanoyl)transferase] S-(2-methylbutanoyl)dihydrolipoyllysine + Thiamin diphosphate (R07604, EC 1.2.4.4). Catalysed by 2-oxoisovalerate dehydrogenase E1 component subunit alpha: pdhA; 2-oxoisovalerate dehydrogenase E1 component subunit beta: C7N77_11115.
* [Dihydrolipoyllysine-residue (2-methylpropanoyl)transferase] S-(2-methylbutanoyl)dihydrolipoyllysine => (S)-2-Methylbutanoyl-CoA + Enzyme N6-(dihydrolipoyl)lysine. (S)-2-Methylbutanoyl-CoA + Enzyme N6-(dihydrolipoyl)lysine <=> CoA + [Dihydrolipoyllysine-residue (2-methylpropanoyl)transferase] S-(2-methylbutanoyl)dihydrolipoyllysine (R03174, EC 2.3.1.168). Catalysed by 2-oxoisovalerate dehydrogenase E2 component (dihydrolipoyl transacylase): C7N77_11120.
* 2-Methylbut-2-enoyl-CoA => (2S,3S)-3-Hydroxy-2-methylbutanoyl-CoA. (2S,3S)-3-Hydroxy-2-methylbutanoyl-CoA <=> 2-Methylbut-2-enoyl-CoA + H2O (R04204, EC 4.2.1.17). Catalysed by 3-hydroxyacyl-CoA dehydrogenase / enoyl-CoA hydratase / 3-hydroxybutyryl-CoA epimerase: fadJ (C7N77_14655); 3-hydroxyacyl-CoA dehydrogenase / enoyl-CoA hydratase / 3-hydroxybutyryl-CoA epimerase / enoyl-CoA isomerase: fadB (C7N77_04670).
* (2S,3S)-3-Hydroxy-2-methylbutanoyl-CoA <=> 2-Methylacetoacetyl-CoA. (2S,3S)-3-Hydroxy-2-methylbutanoyl-CoA + NAD+ <=> 2-Methylacetoacetyl-CoA + NADH + H+ (R04203, EC 1.1.1.35). Catalysed by 3-hydroxyacyl-CoA dehydrogenase / enoyl-CoA hydratase / 3-hydroxybutyryl-CoA epimerase: fadJ; 3-hydroxyacyl-CoA dehydrogenase / enoyl-CoA hydratase / 3-hydroxybutyryl-CoA epimerase / enoyl-CoA isomerase: fadB.
* 2-Methylacetoacetyl-CoA => Propanoyl-CoA + Acetyl-CoA. Propanoyl-CoA + Acetyl-CoA <=> CoA + 2-Methylacetoacetyl-CoA (R00927, EC 2.3.1.16). Catalysed by acetyl-CoA acyltransferase: C7N77_04665, fadI (C7N77_14660).
* Acetyl-CoA <=> Acetoacetyl-CoA. 2 Acetyl-CoA <=> CoA + Acetoacetyl-CoA (R00238, EC 2.3.1.16, 2.3.1.9). Catalysed by acetyl-CoA C-acetyltransferase: C7N77_14725; acetyl-CoA acyltransferase: C7N77_04665, fadI.
* [Dihydrolipoyllysine-residue (2-methylpropanoyl)transferase] S-(2-methylpropanoyl)dihydrolipoyllysine => 2-Methylpropanoyl-CoA + Enzyme N6-(dihydrolipoyl)lysine. 2-Methylpropanoyl-CoA + Enzyme N6-(dihydrolipoyl)lysine <=> CoA + [Dihydrolipoyllysine-residue (2-methylpropanoyl)transferase] S-(2-methylpropanoyl)dihydrolipoyllysine (R02662, EC 2.3.1.168). Catalysed by 2-oxoisovalerate dehydrogenase E2 component (dihydrolipoyl transacylase): C7N77_11120.
* 2-Methylprop-2-enoyl-CoA => (S)-3-Hydroxyisobutyryl-CoA. 2-Methylprop-2-enoyl-CoA + H2O <=> (S)-3-Hydroxyisobutyryl-CoA (R04224, EC 4.2.1.17). Catalysed by 3-hydroxyacyl-CoA dehydrogenase / enoyl-CoA hydratase / 3-hydroxybutyryl-CoA epimerase: fadJ; 3-hydroxyacyl-CoA dehydrogenase / enoyl-CoA hydratase / 3-hydroxybutyryl-CoA epimerase / enoyl-CoA isomerase: fadB.
* (S)-3-Hydroxyisobutyrate <=> (S)-Methylmalonate semialdehyde. (S)-3-Hydroxyisobutyrate + NAD+ <=> (S)-Methylmalonate semialdehyde + NADH + H+ (R05066, EC 1.1.1.31). Catalysed by 3-hydroxyisobutyrate dehydrogenase: mmsB (C7N77_15145).
* 3-Methylcrotonyl-CoA <=> 3-Hydroxyisovaleryl-CoA. 3-Hydroxyisovaleryl-CoA <=> 3-Methylcrotonyl-CoA + H2O (R04137, EC 4.2.1.17). Catalysed by 3-hydroxyacyl-CoA dehydrogenase / enoyl-CoA hydratase / 3-hydroxybutyryl-CoA epimerase: fadJ; 3-hydroxyacyl-CoA dehydrogenase / enoyl-CoA hydratase / 3-hydroxybutyryl-CoA epimerase / enoyl-CoA isomerase: fadB.
* Acetoacetate <=> Acetoacetyl-CoA. Succinyl-CoA + Acetoacetate <=> Succinate + Acetoacetyl-CoA (R00410, EC 2.8.3.5). Catalysed by 3-oxoacid CoA-transferase subunit A: C7N77_12275; 3-oxoacid CoA-transferase subunit B: C7N77_12280.
* Acetoacetate => Acetoacetyl-CoA. ATP + Acetoacetate + CoA <=> AMP + Diphosphate + Acetoacetyl-CoA (R01357, EC 6.2.1.16). Catalysed by acetoacetyl-CoA synthetase: C7N77_04675.
* L-Valine <=> 3-Methyl-2-oxobutanoic acid. L-Valine + 2-Oxoglutarate <=> 3-Methyl-2-oxobutanoic acid + L-Glutamate (R01214, EC 2.6.1.42). Catalysed by branched-chain amino acid aminotransferase: C7N77_04935.
* 2-Methyl-3-oxopropanoate => Propanoyl-CoA. 2-Methyl-3-oxopropanoate + CoA + NAD+ <=> Propanoyl-CoA + CO2 + NADH + H+ (R00922, EC 1.2.1.27). Catalysed by malonate-semialdehyde dehydrogenase (acetylating) / methylmalonate-semialdehyde dehydrogenase: mmsA (C7N77_03330), mmsA (C7N77_15165).
* L-Isoleucine <=> (S)-3-Methyl-2-oxopentanoic acid. L-Isoleucine + 2-Oxoglutarate <=> (S)-3-Methyl-2-oxopentanoic acid + L-Glutamate (R02199, EC 2.6.1.42). Catalysed by branched-chain amino acid aminotransferase: C7N77_04935.
* L-3-Aminoisobutanoate <=> (S)-Methylmalonate semialdehyde. L-Alanine + (S)-Methylmalonate semialdehyde <=> Pyruvate + L-3-Aminoisobutanoate (R04187, EC 2.6.1.18). Catalysed by beta-alanine--pyruvate transaminase: C7N77_03335.
* L-3-Aminoisobutanoate <=> (S)-Methylmalonate semialdehyde. L-3-Aminoisobutanoate + 2-Oxoglutarate <=> (S)-Methylmalonate semialdehyde + L-Glutamate (R04188, EC 2.6.1.22). Catalysed by 4-aminobutyrate aminotransferase / (S)-3-amino-2-methylpropionate transaminase / 5-aminovalerate transaminase: gabT (C7N77_10030).

Name of this pathway: Valine, leucine and isoleucine degradation - Aeromonas rivipollensis
KEGG pathway arv00280
Class: Metabolism > Amino acid metabolism

Modules complete in this genome
* Leucine degradation, leucine => acetoacetate + acetyl-CoA (M00036)
